Organism: Marinithermofilum abyssi. Proteins placed by automatic annotation (unreviewed entries).

Other members. Genes: lspA (GCM10011571_25560, A0A8J2Y9G9)

Pathway: lipoprotein biosynthesis (signal peptide cleavage) (protein modification) in Marinithermofilum abyssi.
